Lanosterol biosynthesis in Williopsis jadinii

Class: Terpene metabolism. Proteins placed by automatic annotation (unreviewed entries).

Sub-pathway: lanosterol from farnesyl diphosphate
Step 1 of 3: squalene synthase (EC 2.5.1.21). Genes: CYBJADRAFT_131125 (A0A1E4RWH2)
  2 (2E,6E)-farnesyl diphosphate + NADH + H(+) = squalene + 2 diphosphate + NAD(+) [RHEA:32299]
  2 (2E,6E)-farnesyl diphosphate + NADPH + H(+) = squalene + 2 diphosphate + NADP(+) [RHEA:32295]
Step 2 of 3: squalene monooxygenase (EC 1.14.14.17). Genes: CYBJADRAFT_132379 (A0A1E4RUR8)
  squalene + reduced [NADPH--hemoprotein reductase] + O2 = (S)-2,3-epoxysqualene + oxidized [NADPH--hemoprotein reductase] + H2O + H(+) [RHEA:25282]
